Organism: Chondrus crispus
Source: MapMan bin assignment (Mercator4 X4, Ensembl Plants 39)

Genes assigned to this bin (1):
- CHC_T00007205001 (hypothetical protein)

MapMan bin: Cell cycle > interphase > DNA replication > elongation > DNA polymerase delta complex > POLD1 component
Identifier: 13.2.2.3.2.1
Parent bin: Cell cycle > interphase > DNA replication > elongation > DNA polymerase delta complex
